A KEGG organism pathway
Organism: Parasphingopyxis algicola (Prokaryotes > Bacteria > Alphaproteobacteria > Parasphingopyxis)
The steps and any description are KEGG's general ones. This genome's genes are matched to them by orthology.

Genes:
HFP57_08880: phosphoribosylglycinamide synthetase [K01921; EC 6.3.2.4]
HFP57_08885: phosphoribosylglycinamide synthetase [K01921; EC 6.3.2.4]
HFP57_15495: D-alanine--D-alanine ligase [K01921; EC 6.3.2.4]
HFP57_05970: alanine racemase [K01775; EC 5.1.1.1]
HFP57_15460: UDP-N-acetylmuramoyl-tripeptide--D-alanyl-D-alanine ligase [K01929; EC 6.3.2.10]
HFP57_15465: phospho-N-acetylmuramoyl-pentapeptide-transferase [K01000; EC 2.7.8.13]
murG (HFP57_15480): undecaprenyldiphospho-muramoylpentapeptide beta-N-acetylglucosaminyltransferase [K02563; EC 2.4.1.227]

This pathway is Vancomycin resistance - Parasphingopyxis algicola.
KEGG pathway palg01502
Class: Human Diseases > Drug resistance: antimicrobial
